UMP biosynthesis via de novo pathway in Agromyces fucosus

Class: Pyrimidine metabolism. Proteins placed by automatic annotation (unreviewed entries).

Sub-pathway: (S)-dihydroorotate from bicarbonate
Step 1 of 3: carbamoyl-phosphate synthase (glutamine-hydrolyzing) (EC 6.3.5.5); glutaminase (EC 3.5.1.2). Genes: carA (ESP57_02525, A0A4Q2JVB4)
  hydrogencarbonate + L-glutamine + 2 ATP + H2O = carbamoyl phosphate + L-glutamate + 2 ADP + phosphate + 2 H(+) [RHEA:18633]
  L-glutamine + H2O = L-glutamate + NH4(+) [RHEA:15889]
Step 1 of 3: carbamoyl-phosphate synthase (glutamine-hydrolyzing) (EC 6.3.5.5); carbamoyl-phosphate synthase (ammonia) (EC 6.3.4.16). Genes: carB (ESP57_02520, A0A4Q2JRK1)
  hydrogencarbonate + L-glutamine + 2 ATP + H2O = carbamoyl phosphate + L-glutamate + 2 ADP + phosphate + 2 H(+) [RHEA:18633]
  hydrogencarbonate + NH4(+) + 2 ATP = carbamoyl phosphate + 2 ADP + phosphate + 2 H(+) [RHEA:18029]
Step 2 of 3: aspartate carbamoyltransferase (EC 2.1.3.2). Genes: pyrB (ESP57_02540, A0A4Q2JQZ1)
  carbamoyl phosphate + L-aspartate = N-carbamoyl-L-aspartate + phosphate + H(+) [RHEA:20013]
Step 3 of 3: dihydroorotase (EC 3.5.2.3). Genes: pyrC (ESP57_02535, A0A4Q2JTU6)
  (S)-dihydroorotate + H2O = N-carbamoyl-L-aspartate + H(+) [RHEA:24296]

Sub-pathway: orotate from (S)-dihydroorotate (quinone route)
Step 1 of 1: dihydroorotate dehydrogenase (quinone) (EC 1.3.5.2). Genes: pyrD (ESP57_00610, A0A4Q2JVB2)
  (S)-dihydroorotate + a quinone = orotate + a quinol [RHEA:30187]

Sub-pathway: UMP from orotate
Step 1 of 2: orotate phosphoribosyltransferase (EC 2.4.2.10). Genes: pyrE (ESP57_12095, A0A4V1QSC6)
  orotidine 5'-phosphate + diphosphate = orotate + 5-phospho-alpha-D-ribose 1-diphosphate [RHEA:10380]
Step 2 of 2: orotidine-5'-phosphate decarboxylase (EC 4.1.1.23). Genes: pyrF (ESP57_02515, A0A4Q2JR04)
  orotidine 5'-phosphate + H(+) = UMP + CO2 [RHEA:11596]
